Metabolic network seed_Seed158879_1 of Staphylococcus aureus (strain N315): one group of reactions.

- L-Glutamate:ammonia ligase (ADP-forming) (rxn00187): ATP + NH4(+) + L-glutamate => ADP + H(+) + L-glutamine + phosphate [cytoplasm]. Genes: peg.1187
- Undecaprenyl-diphospho-N-acetylmuramoyl-(N-acetylglucosamine)- (rxn03406): ATP + NH4(+) + undecaprenyldiphospho-N-acetyl-(N-acetylglucosaminyl)muramoyl-L-alanyl-D-glutamyl-L-lysyl-D-alanyl-D-alanine => ADP + undecaprenyldiphospho-N-acetyl-(N-acetylglucosaminyl)muramoyl-L-alanyl-D-glutaminyl-L-lysyl-D-alanyl-D-alanine + phosphate [cytoplasm]. Genes: peg.1187
- (R)-Pantoate:beta-alanine ligase (AMP-forming) (rxn01791): ATP + beta-alanine + (R)-pantoate => diphosphate + AMP + H(+) + (R)-pantothenate [cytoplasm]. Genes: peg.2478
- (R)-4'-Phosphopantothenate:L-cysteine ligase (rxn12512): ATP + (R)-4'-phosphopantothenate + L-cysteine => diphosphate + AMP + H(+) + N-[(R)-4-phosphopantothenoyl]-L-cysteine [cytoplasm]. Genes: peg.1089
- 2-(Formamido)-N1-(5-phosphoribosyl)acetamidine cyclo-ligase (ADP-forming) (rxn02937): 5-amino-1-(5-phospho-beta-D-ribosyl)imidazole + ADP + H(+) + phosphate <=> 2-formamido-N(1)-(5-O-phospho-beta-D-ribosyl)acetamidine + ATP [cytoplasm]. Genes: peg.951
- 10-Formyltetrahydrofolate:L-glutamate ligase (ADP-forming) (rxn01210): (6R)-10-formyltetrahydrofolate + ATP + 2 H(+) + L-glutamate => ADP + (6R)-10-Formyltetrahydropteroyldiglutamate + phosphate [cytoplasm]. Genes: peg.1536
- 7,8-dihydropteroate:L-glutamate ligase (ADP-forming) (rxn01603): ATP + 7,8-dihydropteroate + L-glutamate => ADP + H(+) + 7,8-dihydrofolate + phosphate [cytoplasm]. Genes: peg.1536
- Tetrahydrofolate:L-glutamate gamma-ligase (ADP-forming) (rxn00689): (6S)-5,6,7,8-tetrahydrofolate + ATP + 2 H(+) + L-glutamate => tetrahydrofolyl-poly(glutamic acid) macromolecule + ADP + phosphate [cytoplasm]. Genes: peg.1536
- ATP:lipoate adenylyltransferase (rxn07584): diphosphate + (R)-lipoyl-5'-AMP <=> ATP + (R)-lipoate + H(+) [cytoplasm]. Genes: peg.323 or peg.561 or peg.1408 or peg.909
- UDP-N-acetylmuramoyl-L-alanyl-D-glutamyl-meso-2,6-diaminoheptanedioate:D-alanyl-D-alanine ligase(ADP-forming) (rxn03164): D-alanyl-D-alanine + ATP + UDP-N-acetyl-alpha-D-muramoyl-L-alanyl-gamma-D-glutamyl-meso-2,6-diaminopimelate => ADP + UDP-N-acetylmuramoyl-L-alanyl-D-glutamyl-6-carboxy-L-lysyl-D-alanyl- D-alanine + phosphate [cytoplasm]. Genes: peg.1952
- UDP-N-acetylmuramate:L-alanine ligase (ADP-forming) (rxn02286): L-alanine + UDP-N-acetyl-alpha-D-muramate + ATP => ADP + H(+) + UDP-N-acetyl-alpha-D-muramoyl-L-alanine + phosphate [cytoplasm]. Genes: peg.1612
- Undecaprenyl-diphospho-N-acetylmuramoyl-(N-acetylglucosamine)- (rxn03409): ATP + di-trans,octa-cis-undecaprenyl diphospho-[N-acetyl-alpha-D-glucosaminyl-(1->4)]-N-acetyl-alpha-D-muramoyl-L-alanyl-D-glutamyl-meso-2,6-diaminopimeloyl-D-alanyl-D-alanine + NH4(+) => ADP + undecaprenyldiphospho-N-acetyl-(N-acetyl-D-glucosaminyl)muramoyl-L-alanyl-D-glutaminyl-meso-2,6-diaminopimeloyl-D-alanyl-D-alanine + phosphate [cytoplasm]. Genes: peg.1187
- biotin-carboxyl-carrier-protein:carbon-dioxide ligase (ADP-forming) (rxn06672): hydrogencarbonate + ATP + Holo-[carboxylase] <=> ADP + Carboxybiotin-carboxyl-carrier protein + phosphate [cytoplasm]. Genes: peg.1332 and peg.1402 and peg.1403
- 5-Formyltetrahydrofolate cyclo-ligase (ADP-forming) (rxn01653): (6S)-5-formyl-5,6,7,8-tetrahydrofolate + ATP => ADP + (6R)-5,10-methenyltetrahydrofolate + phosphate [cytoplasm]. Genes: peg.1425
- 5'-Phosphoribosylformylglycinamide:L-glutamine amido-ligase (ADP-forming) (rxn03084): N(2)-formyl-N(1)-(5-phospho-beta-D-ribosyl)glycinamide + ATP + L-glutamine + H2O => ADP + 2-formamido-N(1)-(5-O-phospho-beta-D-ribosyl)acetamidine + H(+) + L-glutamate + phosphate [cytoplasm]. Genes: peg.947 and peg.948 and peg.949
- Xanthosine-5'-phosphate:L-glutamine amido-ligase (AMP-forming) (rxn00917): XMP + ATP + L-glutamine + H2O => GMP + diphosphate + AMP + 2 H(+) + L-glutamate [cytoplasm]. Genes: peg.386
- deamido-NAD+:ammonia ligase (AMP-forming) (rxn00138): deamido-NAD(+) + ATP + NH4(+) => diphosphate + NAD(+) + AMP + H(+) [cytoplasm]. Genes: peg.1781
- (R)-4'-Phosphopantothenate:L-cysteine ligase (rxn09177): CTP + (R)-4'-phosphopantothenate + L-cysteine => CMP + diphosphate + H(+) + N-[(R)-4-phosphopantothenoyl]-L-cysteine [cytoplasm]. Genes: peg.1089
- 5-Phospho-D-ribosylamine:glycine ligase (ADP-forming) (rxn02895): 5-phospho-beta-D-ribosylamine + ATP + glycine => N(1)-(5-phospho-beta-D-ribosyl)glycinamide + ADP + H(+) + phosphate [cytoplasm]. Genes: peg.2653
- UTP:ammonia ligase (ADP-forming) (rxn00410): UTP + ATP + NH4(+) <=> CTP + ADP + 2 H(+) + phosphate [cytoplasm]. Genes: peg.1996
- D-alanine:D-alanine ligase (ADP-forming) (rxn00851): 2 D-alanine + ATP => ADP + D-alanyl-D-alanine + H(+) + phosphate [cytoplasm]. Genes: peg.1953
- biotin:CoA ligase (AMP-forming) (rxn00792): biotinyl-5'-AMP + diphosphate => ATP + biotin + H(+) [cytoplasm]. Genes: peg.1332
- UTP:L-glutamine amido-ligase (ADP-forming) (rxn00412): UTP + ATP + L-glutamine + H2O => CTP + ADP + 2 H(+) + L-glutamate + phosphate [cytoplasm]. Genes: peg.1996
- Formate:tetrahydrofolate ligase (ADP-forming) (rxn00690): (6S)-5,6,7,8-tetrahydrofolate + ATP + formate <=> ADP + (6R)-10-formyltetrahydrofolate + phosphate [cytoplasm]. Genes: peg.1604
- UDP-N-acetylmuramoyl-L-alanyl-D-glutamate:(L)-meso-2,6-diaminoheptanedioate gamma-ligase (ADP-forming) (rxn02011): ATP + UDP-N-acetyl-alpha-D-muramoyl-L-alanyl-D-glutamate + meso-2,6-diaminopimelate => ADP + UDP-N-acetyl-alpha-D-muramoyl-L-alanyl-gamma-D-glutamyl-meso-2,6-diaminopimelate + H(+) + phosphate [cytoplasm]. Genes: peg.900
- L-Citrulline:L-aspartate ligase (AMP-forming) (rxn01434): diphosphate + AMP + Argininosuccinic acid <=> L-aspartate + ATP + L-citrulline [cytoplasm]. Genes: peg.844
- Undecaprenyl-diphospho-N-acetylmuramoyl-(N-acetylglucosamine)-L-alanyl-gamma-D-glutamyl-L-lysyl-D-alanyl-D-alanine:ammonia ligase (ADP-forming) (rxn03407): beta-D-GlcNAc-(1->4)-Mur2Ac(oyl-L-Ala-gamma-D-Glu-L-Lys-D-Ala-D-Ala)-di-trans,octa-cis-undecaprenyl diphosphate + ATP + NH4(+) => ADP + beta-D-GlcNAc-(1->4)-Mur2Ac(oyl-L-Ala-D-isoglutaminyl-L-Lys-D-Ala-D-Ala)-di-trans,octa-cis-undecaprenyl diphosphate + H(+) + phosphate [cytoplasm]. Genes: peg.1187
- UDP-N-acetylmuramoyl-L-alanine:D-glutamate ligase(ADP-forming) (rxn02008): ATP + D-glutamate + UDP-N-acetyl-alpha-D-muramoyl-L-alanine => ADP + UDP-N-acetyl-alpha-D-muramoyl-L-alanyl-D-glutamate + H(+) + phosphate [cytoplasm]. Genes: peg.1061
- 1-(5-Phosphoribosyl)-5-amino-4-carboxyimidazole:L-aspartate ligase (ADP-forming) (rxn03147): L-aspartate + ATP + 5-amino-1-(5-phospho-D-ribosyl)imidazole-4-carboxylate => (2S)-2-[5-amino-1-(5-phospho-beta-D-ribosyl)imidazole-4-carboxamido]succinate + ADP + 2 H(+) + phosphate [cytoplasm]. Genes: peg.946
- IMP:L-aspartate ligase (GDP-forming) (rxn00838): IMP + GTP + L-aspartate + 2 H(+) => GDP + N6-(1,2-Dicarboxyethyl)-AMP + phosphate [cytoplasm]. Genes: peg.17
- L-aspartate:ammonia ligase (AMP-forming) (rxn00340): L-aspartate + ATP + NH4(+) => L-asparagine + diphosphate + AMP + H(+) [cytoplasm]
- hydrogen-carbonate:L-glutamine amido-ligase (ADP-forming, carbamate-phosphorylating) (rxn00414): hydrogencarbonate + 2 ATP + L-glutamine + H2O => 2 ADP + carbamoyl phosphate + 2 H(+) + L-glutamate + phosphate [cytoplasm]. Genes: peg.1080 and peg.1081
- 7,8-Diaminononanoate:carbon-dioxide cyclo-ligase (rxn02277): (7R,8S)-7,8-diammoniononanoate + ATP + CO2 => (4R,5S)-dethiobiotin + ADP + 3 H(+) + phosphate [cytoplasm]. Genes: peg.2300

Group: Ligases: forming carbon-nitrogen bonds (EC 6.3)
